MapMan bin: RNA biosynthesis > RNA polymerase II-dependent transcription > transcription initiation > TATA box-binding protein (TBP) regulation > NC2 regulator heterodimer > component beta
Species: Hordeum vulgare
Database: MapMan bin assignment (PLAZA 5.0)
Identifier: 15.3.3.6.1.2
Parent bin: RNA biosynthesis > RNA polymerase II-dependent transcription > transcription initiation > TATA box-binding protein (TBP) regulation > NC2 regulator heterodimer

Genes assigned to this bin (1):
- Horvu_MOREX_3H01G608100
